Pathway: Oxidative phosphorylation - Clostridium baratii
KEGG pathway cbv00190
Organism: Clostridium baratii (Prokaryotes > Bacteria > Clostridia > Clostridium)
Projected from a reference pathway through KEGG orthologs, so not all of it need apply to this organism.
Class: Metabolism > Energy metabolism

[Genes]
U729_1623: ATP synthase A chain family protein [K02108]
atpE (U729_1624): ATP synthase F0, C subunit [K02110]
atpF (U729_1625): ATP synthase F0, B subunit [K02109]
atpH (U729_1626): ATP synthase F1, delta subunit [K02113]
atpA (U729_1627): ATP synthase F1, alpha subunit [K02111; EC 7.1.2.2, 7.2.2.1]
atpG (U729_1628): ATP synthase F1, gamma subunit [K02115]
atpD (U729_1629): ATP synthase F1, beta subunit [K02112; EC 7.1.2.2, 7.2.2.1]
U729_1630: ATP synthase, Delta/Epsilon chain, beta-sandwich domain protein [K02114]
U729_1910: ATP synthase B/B' CF family protein [K02107]
U729_1911: V-type ATPase [K02123]
ntpK (U729_1912): V-type sodium ATPase subunit K [K02124]
U729_1913: ATP synthase (E/31 kDa) subunit [K02121]
U729_1914: ATP synthase (C/AC39) subunit [K02119]
U729_1915: ATP synthase (F/14-kDa) subunit [K02122]
ntpA (U729_1916): V-type sodium ATPase catalytic subunit A [K02117; EC 7.1.2.2, 7.2.2.1]
ntpB (U729_1917): V-type sodium ATPase subunit B [K02118]
ntpD (U729_1918): V-type sodium ATPase subunit D [K02120]
U729_2012: HAD hydrolase, IA, variant 1 family protein [K06019; EC 3.6.1.1]
U729_223: pyridine nucleotide-disulfide oxidoreductase family protein [K03885; EC 1.6.5.9]
U729_2346: inorganic pyrophosphatase family protein [K01507; EC 3.6.1.1]
U729_73: putative manganase-dependent inorganic pyrophosphatase [K15986; EC 3.6.1.1]

[Compounds on the reference map, across all species]
H2O; ATP; NAD+; NADH; Oxygen; ADP; Orthophosphate; Diphosphate; Succinate; H+; Fumarate; Triphosphate

[Modules complete in this genome]
F-type ATPase, prokaryotes and chloroplasts (M00157)
V/A-type ATPase, prokaryotes (M00159)
